2686092.3 (emmamglass/ProbioticsAndWomensHealth): Pentose and glucuronate interconversions
Organism: Halobacillus ihumii
10 reactions and 21 genes.
The model file names no subsystems; reactions are grouped by the subsystem or pathway that their identifiers have in BiGG, VMH, KEGG or MetaCyc, so a group may be only a fragment of its pathway.
The model names genes by KEGG entries, such as beo:BEH_14660. These are probably homologs, not this organism's own genes.

reaction | equation | compartment | EC | gene rule | PMID
2,5-dioxopentanoate:NADP+ 5-oxidoreductase | 2,5-Dioxopentanoate + H2O + NADP <-> NADPH + 2-Oxoglutarate + 2 H+ | cytosol | 1.2.1.26, 1.2.1.3 | beo:BEH_14660 or sld:T261_0279 or vne:CFK40_17260 or bmur:ABE28_002625 or hhd:HBHAL_1329 or lao:AOX59_13580 or bha:BH0203 | -
2,3-cis-polyol(DPN) dehydrogenase (C3-5) | Xylitol + NAD <-> NADH + H+ + D-Lyxulose | cytosol | 1.1.1.9 | apak:AP3564_03525 or vil:CFK37_10475 or vne:CFK40_05875 or ypa:YPA_1997 | -
Xylulokinase | D-Lyxulose + ATP <-> ADP + H+ + D-Xylulose5-phosphate | cytosol | 2.7.1.17 | apak:AP3564_03535 | -
beta-D-glucuronoside glucuronosohydrolase | Glucuronide + H2O <-> Alcohol + beta-D-Glucuronic acid | cytosol | 3.2.1.31 | vne:CFK40_17565 or bkw:BkAM31D_07930 | -
D-glucuronate aldose-ketose-isomerase | beta-D-Glucuronic acid <-> D-Fructuronate | cytosol | 5.3.1.12 | pmar:B0X71_16990 | -
GALU | UTP + Glucose-1-phosphate <-> PPi + UDP-glucose | cytosol | 2.7.7.9 | vig:BKP57_14815 or hmn:HM131_06640 | -
D-Galacturonate aldose-ketose-isomerase | galacturonate <-> D-Tagaturonate | cytosol | 5.3.1.12 | pmar:B0X71_16990 | -
D-Altronate:NAD+ 3-oxidoreductase | D-Altronate + NAD <-> NADH + H+ + D-Tagaturonate | cytosol | 1.1.1.58 | sbu:SpiBuddy_3010 | -
D-mannonate hydro-lyase | D-Mannonate -> H2O + 2-keto-3-deoxygluconate | cytosol | 4.2.1.8 | sale:EPH95_18305 | -
2-Dehydro-3-deoxy-D-gluconate:NAD+ 5-oxidoreductase | NAD + 2-keto-3-deoxygluconate <-> 2,5-Diketo-3-deoxy-D-gluconate + NADH + H+ | cytosol | 1.1.1.125, 1.1.1.127 | pln:Plano_2701 or smus:C7J88_08295 | -